Organism: Acer truncatum
Source: MapMan bin assignment (PLAZA 5.0)

Genes assigned to this bin (1):
- Atru.chr12.1748

MapMan bin: Carbohydrate metabolism > nucleotide sugar biosynthesis > UDP-N-acetylglucosamine biosynthesis > de novo biosynthesis > glutamine:fructose-6-phosphate amidotransferase
Identifier: 3.13.9.1.1
Parent bin: Carbohydrate metabolism > nucleotide sugar biosynthesis > UDP-N-acetylglucosamine biosynthesis > de novo biosynthesis
